Weissella hellenica MBEL1842

Carbohydrate-active enzymes of this genome, by CAZy family (locus or protein name [GenBank protein]).
Taxonomy ID: 46256
Lineage: cellular organisms; Bacteria; Bacillati; Bacillota; Bacilli; Lactobacillales; Lactobacillaceae; Weissella
Glycoside Hydrolases (GH) in 21 proteins; GlycosylTransferases (GT) in 21 proteins; Carbohydrate Esterases (CE) in 1 proteins; Carbohydrate-Binding Modules (CBM) in 10 proteins

GH1 (2): GZH44_03730 [UEG67629.1]; GZH44_03745 [UEG67632.1]
GH2 (2): GZH44_00050 [UEG66961.1]; GZH44_05730 [UEG66279.1]
GH8 (1): GZH44_08060 [UEG66700.1]
GH13 (3): GZH44_07030 [UEG66506.1]; GZH44_02830 [UEG67459.1]; GZH44_09135 [UEG66907.1]
GH25 (3): GZH44_05500 [UEG66243.1]; GZH44_07620 [UEG66614.1]; GZH44_08395 [UEG66763.1]
GH31 (1): GZH44_08375 [UEG66760.1]
GH32 (2): GZH44_05905 [UEG66311.1]; GZH44_00690 [UEG67076.1]
GH36 (2): GZH44_08915 [UEG66866.1]; GZH44_06375 [UEG66394.1]
GH42 (1): GZH44_05790 [UEG66290.1]
GH65 (1): GZH44_00665 [UEG67071.1]
GH73 (1): GZH44_02060 [UEG67327.1]
GH170 (1): GZH44_03715 [UEG67626.1]
GT2 (8): GZH44_08445 [UEG66773.1]; GZH44_08450 [UEG66774.1]; GZH44_00730 [UEG67083.1]; GZH44_00140 [UEG66978.1]; GZH44_00455 (fragment) [UEG67035.1]; GZH44_08345 [UEG66754.1]; GZH44_08440 [UEG66772.1]; GZH44_00735 [UEG67084.1]
GT4 (7): GZH44_00180 (fragment) [UEG66986.1]; GZH44_07165 [UEG66533.1]; GZH44_07170 [UEG66534.1]; GZH44_05655 [UEG66272.1]; GZH44_08305 [UEG66746.1]; GZH44_05650 (Asp1) [UEG66271.1]; GZH44_08325 [UEG66750.1]
GT28 (1): GZH44_01840 (MurG) [UEG67283.1]
GT51 (2): GZH44_09260 [UEG66931.1]; GZH44_08120 [UEG66711.1]
GT111 (1): GZH44_08420 [UEG66768.1]
GT119 (2): GZH44_00795 [UEG67096.1]; GZH44_06440 [UEG66407.1]
CE9 (1): GZH44_06470 (NagA) [UEG66412.1]
CBM34+GH13 (1): GZH44_07055 [UEG66511.1]
CBM50 (8): GZH44_05445 [UEG66232.1]; GZH44_08215 [UEG66728.1]; GZH44_08285 [UEG66742.1]; GZH44_05395 [UEG67850.1]; GZH44_05030 [UEG66162.1]; GZH44_02590 [UEG67412.1]; GZH44_02015 [UEG67318.1]; GZH44_01585 [UEG67233.1]
CBM50+CBM50 (1): GZH44_02720 [UEG67438.1]